Phosphatidylcholine biosynthesis in Aspergillus steynii IBT 23096

Class: Phospholipid metabolism. Proteins placed by automatic annotation (unreviewed entries).

Member: phosphatidylethanolamine N-methyltransferase (EC 2.1.1.17). Genes: P170DRAFT_436187 (A0A2I2GDZ1)
  a 1,2-diacyl-sn-glycero-3-phosphoethanolamine + S-adenosyl-L-methionine = a 1,2-diacyl-sn-glycero-3-phospho-N-methylethanolamine + S-adenosyl-L-homocysteine + H(+) [RHEA:11164]
Member: phosphatidyl-N-methylethanolamine N-methyltransferase (EC 2.1.1.71). Genes: P170DRAFT_369184 (A0A2I2FTY4)
  a 1,2-diacyl-sn-glycero-3-phospho-N,N-dimethylethanolamine + S-adenosyl-L-methionine = a 1,2-diacyl-sn-glycero-3-phosphocholine + S-adenosyl-L-homocysteine + H(+) [RHEA:32739]
  a 1,2-diacyl-sn-glycero-3-phospho-N-methylethanolamine + S-adenosyl-L-methionine = a 1,2-diacyl-sn-glycero-3-phospho-N,N-dimethylethanolamine + S-adenosyl-L-homocysteine + H(+) [RHEA:32735]
